L-serine biosynthesis in Micavibrio aeruginosavorus ARL-13

Class: Amino-acid biosynthesis. Proteins placed by automatic annotation (unreviewed entries).

Sub-pathway: L-serine from 3-phospho-D-glycerate
Step 1 of 3: phosphoglycerate dehydrogenase (EC 1.1.1.95); 2-oxoglutarate reductase (EC 1.1.1.399). Genes: serA (MICA_100, G2KMR0)
  (2R)-3-phosphoglycerate + NAD(+) = 3-phosphooxypyruvate + NADH + H(+) [RHEA:12641]
  (R)-2-hydroxyglutarate + NAD(+) = 2-oxoglutarate + NADH + H(+) [RHEA:49612]
Step 2 of 3: phosphoserine transaminase (EC 2.6.1.52). Genes: MICA_99 (G2KMQ9)
  O-phospho-L-serine + 2-oxoglutarate = 3-phosphooxypyruvate + L-glutamate [RHEA:14329]
Step 3 of 3: phosphoserine phosphatase (EC 3.1.3.3). Genes: serB (MICA_97, G2KMQ7)
  O-phospho-D-serine + H2O = D-serine + phosphate [RHEA:24873]
  O-phospho-L-serine + H2O = L-serine + phosphate [RHEA:21208]
